Glycolysis in Methylocaldum marinum S8

Genome GCF_003584645.1 (Gammaproteobacteria); 14 of 18 orthologous groups present.

- Glk, Glucokinase (COG0837; EC 2.7.1.2): sS8_RS12940 (WP_119629995.1, 336 aa)
- Pgi, Glucose-6-phosphate isomerase (COG0166; EC 5.3.1.9): sS8_RS19425 (WP_119631210.1, 547 aa)
- OxdD, Oxalate decarboxylase/archaeal phosphoglucose isomerase (COG2140; EC 5.3.1.9): sS8_RS02490 (WP_119632578.1, 171 aa)
- PfkA, 6-phosphofructokinase, ATP- or PPi-dependent (COG0205; EC 2.7.1.11;EC 2.7.1.90): sS8_RS21195 (WP_119631505.1, 420 aa)
- RbsK, 6-phosphofructokinase, ribokinase family (COG0524; EC 2.7.1.11): sS8_RS09750 (WP_269461506.1, 307 aa), sS8_RS15890 (WP_119630463.1, 312 aa), sS8_RS17175 (WP_119630765.1, 314 aa), sS8_RS26995 (WP_119632467.1, 160 aa)
- Fba, Fructose bisphosphate aldolase, class II (COG0191; EC 4.1.2.13): sS8_RS05430 (WP_119628757.1, 354 aa)
- Fba1, Fructose bisphosphate aldolase, class I (COG3588; EC 4.1.2.13): sS8_RS18615 (WP_119631073.1, 341 aa)
- TpiA, Triosephosphate isomerase (COG0149; EC 5.3.1.1): sS8_RS01130 (WP_170160894.1, 364 aa), sS8_RS08665 (WP_119629301.1, 250 aa)
- GapA, Glyceraldehyde-3-phosphate dehydrogenase (COG0057; EC 1.2.1.12): sS8_RS03525 (WP_119628443.1, 330 aa), sS8_RS22050 (WP_119631647.1, 337 aa)
- Pgk, 3-phosphoglycerate kinase (COG0126; EC 2.7.2.3): sS8_RS23925 (WP_197716815.1, 386 aa)
- GpmI, Phosphoglycerate mutase, BPG-independent (COG0696; EC 5.4.2.12): sS8_RS22560 (WP_119632962.1, 513 aa)
- ApgM, Phosphoglycerate mutase, BPG-independent, archaeal type (COG3635; EC 5.4.2.12): sS8_RS03555 (WP_119628447.1, 400 aa)
- Eno, Enolase (COG0148; EC 4.2.1.11): sS8_RS08755 (WP_119629317.1, 427 aa)
- PykF, Pyruvate kinase (COG0469; EC 2.7.1.40): sS8_RS22055 (WP_119631648.1, 478 aa)
Not found in this genome: Hxk (COG5026), Pfk2 (COG4809), FbaB (COG1830), GpmA (COG0588)
